# Protein modification > phosphorylation > protein serine/threonine phosphatase superfamily > PPM/PP2C Mn/Mg-dependent phosphatase families > clade G phosphatase (DBP)

Organism: Petunia axillaris
Source: MapMan bin assignment (PLAZA 5.0)

Genes assigned to this bin (10):
Peaxi162Scf00058g02111, Peaxi162Scf00164g00512, Peaxi162Scf00075g02123, Peaxi162Scf00040g03127, Peaxi162Scf00108g00224, Peaxi162Scf00391g00217, Peaxi162Scf00580g00014, Peaxi162Scf00126g00141, Peaxi162Scf01114g00013, Peaxi162Scf00919g00027

Identifier: 18.4.25.2.7
Parent bin: Protein modification > phosphorylation > protein serine/threonine phosphatase superfamily > PPM/PP2C Mn/Mg-dependent phosphatase families
